Phosphatidylethanolamine biosynthesis in Paenibacillus macerans

Class: Phospholipid metabolism. Proteins placed by automatic annotation (unreviewed entries).

Other members. Genes: psd (DJ90_1097, A0A090ZIR1)
